Organism: Arthrobacter pigmenti. Proteins placed by automatic annotation (unreviewed entries).

Other members. Genes: BJ994_003573 (A0A846RWE7)

Pathway: phytoene biosynthesis (carotenoid biosynthesis) in Arthrobacter pigmenti.
